MapMan bin: Cytoskeleton organisation > microtubular network > microtubule Tubulin heterodimer formation > gamma-Tubulin Ring Complex (gamma-TuRC) > gamma tubulin component TUG1
Species: Utricularia gibba
Database: MapMan bin assignment (PLAZA 5.0)
Identifier: 20.1.2.1.1
Parent bin: Cytoskeleton organisation > microtubular network > microtubule Tubulin heterodimer formation > gamma-Tubulin Ring Complex (gamma-TuRC)

Genes assigned to this bin (1):
- unitig_8.g4945
